A KEGG organism pathway
Organism: Staphylococcus parequorum (Prokaryotes > Bacteria > Bacilli > Staphylococcus)
The steps and any description are KEGG's general ones. This genome's genes are matched to them by orthology.
Only part of this genome's gene assignments is listed here.

## Genes
* cysE (AAA453_14210): serine O-acetyltransferase [K00640; EC 2.3.1.30]

This pathway is Exopolysaccharide biosynthesis - Staphylococcus parequorum.
KEGG pathway spak00543
Class: Metabolism > Glycan biosynthesis and metabolism
